One subsystem of EMBL GEMs Rickettsia asembonensis NMRCii, a genome-scale metabolic model of Rickettsia asembonensis NMRCii: 31 reactions and 1 gene.
The model file names no subsystems; reactions are grouped by the subsystem or pathway that their identifiers have in BiGG, VMH, KEGG or MetaCyc, so a group may be only a fragment of its pathway.

1. Acetate transport via diffusion (extracellular to periplasm)
   Acetate [extracellular space] ⇌ Acetate [periplasm]

2. Adenine transport via diffusion (extracellular to periplasm)
   Adenine [extracellular space] ⇌ Adenine [periplasm]

3. Alpha-ketoglutarate transport via diffusion (extracellular to periplasm)
   2-Oxoglutarate [extracellular space] ⇌ 2-Oxoglutarate [periplasm]

4. D-alanyl-D-alanine (DalaDala) transport via diffusion (extracellular to periplasm)
   D-Alanyl-D-alanine [extracellular space] ⇌ D-Alanyl-D-alanine [periplasm]

5. GlcNAc-anhMurNAc transport via diffusion (extracellular to periplasm)
   N-Acetyl-D-glucosamine(anhydrous)N-Acetylmuramic acid [extracellular space] ⇌ N-Acetyl-D-glucosamine(anhydrous)N-Acetylmuramic acid [periplasm]

6. L-arabinose transport via diffusion (extracellular to periplasm)
   L-Arabinose [extracellular space] ⇌ L-Arabinose [periplasm]

7. L-aspartate transport via diffusion (extracellular to periplasm)
   L-Aspartate [extracellular space] ⇌ L-Aspartate [periplasm]

8. D-arabinose transport via diffusion (extracellular to periplasm)
   D Arabinose [extracellular space] ⇌ D Arabinose [periplasm]

9. Fumarate transport via diffusion (extracellular to periplasm)
   Fumarate [extracellular space] ⇌ Fumarate [periplasm]

10. Glycero-3-phosphoethanolamine transport via diffusion (extracellular to periplasm)
   Sn-Glycero-3-phosphoethanolamine [extracellular space] ⇌ Sn-Glycero-3-phosphoethanolamine [periplasm]

11. Glycine betaine transport via diffusion (extracellular to periplasm)
   Glycine betaine [extracellular space] ⇌ Glycine betaine [periplasm]

12. Glycerol transport via diffusion (extracellular to periplasm)
   Glycerol [extracellular space] ⇌ Glycerol [periplasm]

13. H2O transport via diffusion (extracellular to periplasm)
   H2O [extracellular space] ⇌ H2O [periplasm]
   Genes: WP_041079325.1 (can also be spontaneous)

14. Hexanoate transport via diffusion (extracellular to periplasm)
   Hexanoate (n-C6:0) [extracellular space] ⇌ Hexanoate (n-C6:0) [periplasm]

15. Hypoxanthine transport via diffusion (extracellular to periplasm)
   Hypoxanthine [extracellular space] ⇌ Hypoxanthine [periplasm]

16. Citrate transport via diffusion extracellular to periplasm
   Isocitrate [extracellular space] ⇌ Isocitrate [periplasm]

17. Potassium transport via diffusion (extracellular to periplasm)
   Potassium [extracellular space] ⇌ Potassium [periplasm]

18. Malate transport via diffusion (extracellular to periplasm)
   L-Malate [extracellular space] ⇌ L-Malate [periplasm]

19. Magnesium (Mg+2) transport via diffusion (extracellular to periplasm)
   Magnesium [extracellular space] ⇌ Magnesium [periplasm]

20. Manganese (Mn+2) transport via diffusion (extracellular to periplasm)
   Mn2+ [extracellular space] ⇌ Mn2+ [periplasm]

21. Nitrious oxide transport via diffusion (extracellular to periplasm)
   Nitrous oxide [extracellular space] ⇌ Nitrous oxide [periplasm]

22. Ammonia transport via diffusion (extracellular to periplasm)
   Ammonium [extracellular space] ⇌ Ammonium [periplasm]
   Genes: none (spontaneous)

23. Oxygen transport via diffusion (extracellular to periplasm)
   O2 [extracellular space] ⇌ O2 [periplasm]

24. Phosphate transport via diffusion (extracellular to periplasm)
   Phosphate [extracellular space] ⇌ Phosphate [periplasm]

25. L-Prolinylglycine transport via diffusion (extracellular to periplasm)
   L-Prolinylglycine [extracellular space] ⇌ L-Prolinylglycine [periplasm]

26. L-proline transport via diffusion (extracellular to periplasm)
   L-Proline [extracellular space] ⇌ L-Proline [periplasm]

27. Pyridoxal transport via diffusion (extracellular)
   Pyridoxal [extracellular space] ⇌ Pyridoxal [periplasm]

28. Sulfate transport via diffusion (extracellular to periplasm)
   Sulfate [extracellular space] ⇌ Sulfate [periplasm]

29. Succinate transport via diffusion (extracellular to periplasm)
   Succinate [extracellular space] ⇌ Succinate [periplasm]

30. L-tryptophan transport via diffusion (extracellular to periplasm)
   L-Tryptophan [extracellular space] ⇌ L-Tryptophan [periplasm]

31. L-tyrosine transport via diffusion (extracellular to periplasm)
   L-Tyrosine [extracellular space] ⇌ L-Tyrosine [periplasm]

Subsystem: Transport, Outer Membrane Porin